Polyunsaturated fatty acid biosynthesis in Hirundo rustica rustica

Class: Lipid metabolism. Proteins placed by automatic annotation (unreviewed entries).

Member: very-long-chain 3-oxoacyl-CoA synthase (EC 2.3.1.199). Genes: ELOVL2 (DUI87_08355, A0A3M0KTY8)
  a very-long-chain acyl-CoA + malonyl-CoA + H(+) = a very-long-chain 3-oxoacyl-CoA + CO2 + CoA [RHEA:32727]
Other members. Genes: DUI87_25523 (A0A3M0JAT1), DUI87_25520 (A0A3M0JAT8), DUI87_25522 (A0A3M0JB48), DUI87_25521 (A0A3M0JG65)
